# Glutathione metabolism - Paraburkholderia pallida
KEGG pathway ppai00480
Organism: Paraburkholderia pallida (Prokaryotes > Bacteria > Betaproteobacteria > Paraburkholderia)
Projected from a reference pathway through KEGG orthologs, so not all of it need apply to this organism.
Class: Metabolism > Metabolism of other amino acids

## Glutathione biosynthesis, glutamate => glutathione (module M00118, complete in this genome)
(1) L-Glutamate => gamma-L-Glutamyl-L-cysteine. ATP + L-Glutamate + L-Cysteine <=> ADP + Orthophosphate + gamma-L-Glutamyl-L-cysteine (R00894, EC 6.3.2.2). Catalysed by glutamate---cysteine ligase: gshA (E1956_01615), E1956_02860; glutamate---cysteine ligase / carboxylate-amine ligase: E1956_02980.
(2) gamma-L-Glutamyl-L-cysteine => Glutathione. ATP + gamma-L-Glutamyl-L-cysteine + Glycine <=> ADP + Orthophosphate + Glutathione (R00497, EC 6.3.2.3). Catalysed by glutathione synthase: gshB (E1956_01610).

## Further reactions
* 5-Oxoproline => L-Glutamate. ATP + 5-Oxoproline + 2 H2O <=> ADP + Orthophosphate + L-Glutamate (R00251, EC 3.5.2.9). Catalysed by 5-oxoprolinase (ATP-hydrolysing): E1956_32415; 5-oxoprolinase (ATP-hydrolysing) subunit A: pxpA (E1956_30715), pxpA (E1956_03870); 5-oxoprolinase (ATP-hydrolysing) subunit B: pxpB (E1956_03880); 5-oxoprolinase (ATP-hydrolysing) subunit C: E1956_03875.
* NADPH + Glutathione disulfide => NADP+ + Glutathione. 2 Glutathione + NADP+ <=> Glutathione disulfide + NADPH + H+ (R00115, EC 1.8.1.7). Catalysed by glutathione reductase (NADPH): gor (E1956_32995), gorA (E1956_34490).
* Glutathione => Glutathione disulfide. Hydrogen peroxide + 2 Glutathione <=> Glutathione disulfide + 2 H2O (R00274, EC 1.11.1.9). Catalysed by glutathione peroxidase: E1956_11505.
* Glutathione => Cys-Gly + L-Glutamate. Glutathione + H2O <=> Cys-Gly + L-Glutamate (R00494, EC 3.4.19.13). Catalysed by gamma-glutamyltranspeptidase / glutathione hydrolase: E1956_21085, ggt (E1956_21285), E1956_21780.
* Cys-Gly => Glycine + L-Cysteine. Cys-Gly + H2O <=> L-Cysteine + Glycine (R00899, EC 3.4.11.1, 3.4.11.2). Catalysed by leucyl aminopeptidase: E1956_14575; aminopeptidase N: pepN (E1956_07225).
* Glutathione + L-Amino acid => (5-L-Glutamyl)-L-amino acid + Cys-Gly. Glutathione + L-Amino acid <=> Cys-Gly + (5-L-Glutamyl)-L-amino acid (R01262, EC 2.3.2.2). Catalysed by gamma-glutamyltranspeptidase / glutathione hydrolase: E1956_21085, ggt, E1956_21780.
* RX + Glutathione => R-S-Glutathione. RX + Glutathione <=> Halide + R-S-Glutathione (R03522, EC 2.5.1.18). Catalysed by glutathione S-transferase: gstA (E1956_20235), E1956_22945, E1956_27960, E1956_30445, E1956_32970, E1956_36610, E1956_00560, E1956_37605, E1956_40780, E1956_03905, E1956_45235, E1956_10925, E1956_13125.
* R-S-Glutathione => R-S-Cysteinylglycine + L-Glutamate. R-S-Glutathione + H2O <=> R-S-Cysteinylglycine + L-Glutamate (R03916, EC 2.3.2.2). Catalysed by gamma-glutamyltranspeptidase / glutathione hydrolase: E1956_21085, ggt, E1956_21780.
* R-S-Cysteinylglycine => S-Substituted L-cysteine + Glycine. R-S-Cysteinylglycine + H2O <=> S-Substituted L-cysteine + Glycine (R04951, EC 3.4.11.1, 3.4.11.2). Catalysed by leucyl aminopeptidase: E1956_14575; aminopeptidase N: pepN.
* Glutathione <=> Cys-Gly + 5-Oxoproline (R11861, EC 4.3.2.7). Catalysed by glutathione-specific gamma-glutamylcyclotransferase: E1956_05670.
* Glutathione => Glutathione disulfide. 2 Glutathione + ROOH <=> Glutathione disulfide + H2O + ROH (R12578, EC 1.11.1.27). Catalysed by glutaredoxin/glutathione-dependent peroxiredoxin: E1956_05150.
* NADP+ => NADPH. Isocitrate + NADP+ <=> 2-Oxoglutarate + CO2 + NADPH + H+ (R00267, EC 1.1.1.42). Catalysed by isocitrate dehydrogenase: E1956_39855, E1956_06435.
* NADP+ => NADPH. 6-Phospho-D-gluconate + NADP+ <=> D-Ribulose 5-phosphate + CO2 + NADPH + H+ (R01528, EC 1.1.1.44). Catalysed by 6-phosphogluconate dehydrogenase: gndA (E1956_25615).
* NADP+ => NADPH. beta-D-Glucose 6-phosphate + NADP+ <=> D-Glucono-1,5-lactone 6-phosphate + NADPH + H+ (R02736, EC 1.1.1.363, 1.1.1.49). Catalysed by glucose-6-phosphate 1-dehydrogenase: zwf (E1956_17595), E1956_27670, zwf (E1956_38290), zwf (E1956_06910).
* Putrescine => Spermidine. S-Adenosylmethioninamine + Putrescine <=> 5'-Methylthioadenosine + Spermidine (R01920, EC 2.5.1.16). Catalysed by spermidine synthase: E1956_44590.
* Cadaverine => Aminopropylcadaverine. S-Adenosylmethioninamine + Cadaverine <=> 5'-Methylthioadenosine + Aminopropylcadaverine (R08359, EC 2.5.1.16). Catalysed by spermidine synthase: E1956_44590.

## Modules complete in this genome
* Glutathione biosynthesis, glutamate => glutathione (M00118)
